L-tyrosine biosynthesis II

Organism: Brassica rapa FPsc
Source: Brapa_FPscCyc table of 20180702 (computationally predicted pathway/genome database)

Identifier: PWY-3461
Synonyms: pretyrosine pathway
Pathway class: L-tyrosine Biosynthesis
Part of: superpathway of L-phenylalanine and L-tyrosine biosynthesis
Linked pathways: chorismate -> chorismate biosynthesis I
Evidence in the reference record: computational

Summary (from the reference record of this pathway):
The three aromatic amino acids, tryptophan, tyrosine, and phenylalanine, derived from the common precursor chorismate, are not only constituents of proteins but also precursors of many secondary metabolites found in plants. There are two possible routes to synthesize tyrosine from the intermediate prephenate: via arogenate by the activity of prephenate aminotransferase or via p-hydroxyphenylpyruvate by the activity of prephenate dehydrogenase. The p-hydroxyphenylpyruvate route has been confirmed in many microorganisms including E.coli and yeast. However, compiling evidence suggests that many plants employ the arogenate route. The alternative p-hydroxyphenylpyruvate route cannot be completely ruled out for plants based on the facts: 1) early studies detected prephenate dehydrogenase activity in mung bean shoots[PMID 4379953], 2) the Arabidopsis arogenate dehydrogenase TyrAAT2 presents a weak prephenate dehydrogenase activity[PMID 12354106], even though the high Km for prephenate and low specific activity of prephenate dehydrogenase reaction indicates the reaction is unlikely physiologically significant. The two alternative routes have been reported co-exist in many other microorganisms. Arogenate is the branch-point and the immediate precursor for the synthesis of both tyrosine and phenylalanine. Arogenate dehydrogenase is the key enzyme channeling arogenate towards tyrosine synthesis. Its activity is strongly feedback inhibited by tyrosine. The Arabidopsis arogenate dehydrogenase is strictly NADP-dependent, whereas the maize enzyme is strictly NAD-dependent[PMID 12354106].

Reaction steps:
1. chorismate => prephenate (EC 5.4.99.5; CHORISMATEMUT-RXN)
   enzyme: chorismate mutase, encoded by Brara.B00384, Brara.F03097, Brara.G02483, Brara.G02869, Brara.I00338
2. prephenate + L-glutamate <=> L-arogenate + 2-oxoglutarate (EC 2.6.1.79; PREPHENATE-TRANSAMINE-RXN)
   enzyme: prephenate aminotransferase, encoded by Brara.D01315, Brara.I04594
3. L-arogenate + NADP+ => L-tyrosine + CO2 + NADPH (EC 1.3.1.78; RXN-5682)
   enzyme: arogenate dehydrogenase, encoded by Brara.C02237, Brara.I04916

Genes (9): Brara.B00384, Brara.F03097, Brara.G02483, Brara.G02869, Brara.I00338, Brara.D01315, Brara.I04594, Brara.C02237, Brara.I04916
